Organism: Actinidia chinensis
Source: MapMan bin assignment (PLAZA 5.0)

Genes assigned to this bin (2):
- Actinidia10089
- Actinidia20176

MapMan bin: Protein biosynthesis > ribosome biogenesis > rRNA biosynthesis > RNA endonuclease (FCF1)
Identifier: 17.1.1.7
Parent bin: Protein biosynthesis > ribosome biogenesis > rRNA biosynthesis
